Gut microbiome atlas model msp_0181: Ascorbate and aldarate metabolism
Organism: unclassified Marvinbryantia (metagenomic species pangenome msp_0181)
4 reactions.
The model file names no subsystems; reactions are grouped by the subsystem or pathway that their identifiers have in BiGG, VMH, KEGG or MetaCyc, so a group may be only a fragment of its pathway.

reaction | equation | compartment | EC | gene rule | PMID
5-Dehydro-4-deoxy-D-glucarate tartronate-semialdehyde-lyase | 5-Dehydro-4-deoxy-D-glucarate <=> Pyruvate + Tartronate semialdehyde | cytosol | 4.1.2.20 | - | -
rxn02346 | Pyruvate + Tartronate semialdehyde <=> 2-Dehydro-3-deoxy-D-glucarate | cytosol | 4.1.2.20 | - | -
D-Glucuronolactone:NAD+ oxidoreductase | 2 H2O + NAD + Glucurone => NADH + 3 H+ + D-Glucarate | cytosol | 1.2.1.3 | - | -
rxn07489 | H2O + L-Galactose 1-phosphate => Phosphate + H+ + L-Galactose | cytosol | 3.1.3.- | - | -